FAD biosynthesis in Pedobacter endophyticus

Class: Cofactor biosynthesis. Proteins placed by automatic annotation (unreviewed entries).

Sub-pathway: FAD from FMN
Step 1 of 1: FAD synthase (EC 2.7.7.2); riboflavin kinase (EC 2.7.1.26). Genes: IZT61_08745 (A0A7S9L2N2)
  FMN + ATP + H(+) = FAD + diphosphate [RHEA:17237]
  riboflavin + ATP = FMN + ADP + H(+) [RHEA:14357]
